Glyma.14G091200 targets (part 1 of 3)
Glycine max, PlantRegMap

Method: promoter motif matches that lie in conserved elements or pass the FunTFBS conservation filter

Targets with a functional binding site (FunTFBS) (790):
Glyma.20G211700 Glyma.16G121200 Glyma.02G214700 Glyma.20G226700 Glyma.20G170600 Glyma.05G048400 Glyma.10G040900 Glyma.14G174500 Glyma.06G089400 Glyma.02G239200 Glyma.06G322300 Glyma.17G048300 Glyma.01G089000 Glyma.05G037800 Glyma.10G232800 Glyma.16G164000 Glyma.07G144500 Glyma.12G171700 Glyma.13G326100 Glyma.01G186400 Glyma.02G266800 Glyma.04G121900 Glyma.15G154900 Glyma.14G007100 Glyma.01G239400
Glyma.20G072600 Glyma.04G119600 Glyma.18G180800 Glyma.18G173100 Glyma.03G158200 Glyma.03G145500 Glyma.12G206400 Glyma.19G080600 Glyma.14G173800 Glyma.06G324300 Glyma.05G113400 Glyma.18G163900 Glyma.08G152700 Glyma.11G129100 Glyma.05G054200 Glyma.19G209000 Glyma.12G005900 Glyma.17G171000 Glyma.14G063000 Glyma.11G117100 Glyma.07G142100 Glyma.10G164300 Glyma.13G308300 Glyma.06G037500 Glyma.16G077100
Glyma.14G183800 Glyma.01G242600 Glyma.01G153300 Glyma.10G050400 Glyma.03G093200 Glyma.02G235200 Glyma.10G135400 Glyma.11G224800 Glyma.18G127300 Glyma.09G217400 Glyma.09G249900 Glyma.02G244600 Glyma.16G036200 Glyma.05G096000 Glyma.13G121000 Glyma.12G103300 Glyma.12G001800 Glyma.20G190100 Glyma.12G207000 Glyma.04G214100 Glyma.18G160900 Glyma.06G088700 Glyma.19G064100 Glyma.18G265200 Glyma.03G237700
Glyma.07G067600 Glyma.13G322300 Glyma.20G199700 Glyma.08G147900 Glyma.04G096400 Glyma.19G041200 Glyma.01G153200 Glyma.07G133000 Glyma.13G297700 Glyma.15G234300 Glyma.20G005500 Glyma.20G165500 Glyma.14G049700 Glyma.13G273500 Glyma.08G161000 Glyma.14G059000 Glyma.13G147300 Glyma.08G200500 Glyma.17G181000 Glyma.20G109400 Glyma.01G077500 Glyma.16G181900 Glyma.05G226300 Glyma.04G227300 Glyma.06G082500
Glyma.15G147100 Glyma.01G144500 Glyma.17G211600 Glyma.06G139800 Glyma.01G014800 Glyma.14G180300 Glyma.05G176200 Glyma.18G015100 Glyma.12G187700 Glyma.01G018900 Glyma.03G120500 Glyma.17G051500 Glyma.U015600 Glyma.09G168800 Glyma.13G307400 Glyma.01G196000 Glyma.15G044200 Glyma.02G093700 Glyma.18G246600 Glyma.09G245300 Glyma.04G138000 Glyma.11G199300 Glyma.10G178900 Glyma.13G178500 Glyma.16G050100
Glyma.13G178700 Glyma.02G303700 Glyma.18G037000 Glyma.02G279300 Glyma.17G215900 Glyma.08G086900 Glyma.05G198600 Glyma.12G176700 Glyma.06G298100 Glyma.18G286300 Glyma.15G211000 Glyma.02G083100 Glyma.08G341600 Glyma.12G191200 Glyma.08G060700 Glyma.09G034300 Glyma.18G251800 Glyma.16G011600 Glyma.18G134500 Glyma.15G106900 Glyma.01G236800 Glyma.17G029700 Glyma.06G283600 Glyma.01G027500 Glyma.19G148700
Glyma.02G169100 Glyma.02G018900 Glyma.08G264400 Glyma.03G148300 Glyma.03G156700 Glyma.04G185300 Glyma.19G232500 Glyma.19G130900 Glyma.13G270600 Glyma.20G096700 Glyma.08G211600 Glyma.08G086300 Glyma.14G042100 Glyma.14G089400 Glyma.07G193400 Glyma.18G110400 Glyma.15G273100 Glyma.19G041500 Glyma.03G173600 Glyma.05G223600 Glyma.01G082400 Glyma.09G051800 Glyma.10G039100 Glyma.08G252600 Glyma.20G121700
Glyma.02G207400 Glyma.13G116300 Glyma.12G118600 Glyma.15G128300 Glyma.01G116100 Glyma.02G038600 Glyma.01G031400 Glyma.02G304600 Glyma.18G132600 Glyma.13G147800 Glyma.08G033000 Glyma.20G003900 Glyma.16G168500 Glyma.16G077700 Glyma.04G134300 Glyma.20G228300 Glyma.04G211900 Glyma.03G025600 Glyma.02G215000 Glyma.15G043800 Glyma.04G015600 Glyma.16G218400 Glyma.19G143500 Glyma.18G079400 Glyma.15G190300
Glyma.12G089200 Glyma.06G210000 Glyma.08G113200 Glyma.08G309200 Glyma.14G013400 Glyma.06G242100 Glyma.04G228200 Glyma.17G221000 Glyma.10G101600 Glyma.10G229700 Glyma.05G156600 Glyma.13G130900 Glyma.18G035500 Glyma.08G003100 Glyma.07G117000 Glyma.20G238400 Glyma.06G238400 Glyma.07G051300 Glyma.01G153100 Glyma.12G213400 Glyma.11G230200 Glyma.18G107100 Glyma.04G053700 Glyma.20G001900 Glyma.17G151300
Glyma.10G180200 Glyma.02G190300 Glyma.U002100 Glyma.10G272700 Glyma.17G015200 Glyma.09G005800 Glyma.15G211900 Glyma.11G066800 Glyma.13G328500 Glyma.05G119000 Glyma.10G087600 Glyma.04G249400 Glyma.17G227000 Glyma.03G241800 Glyma.11G059500 Glyma.09G125600 Glyma.04G227600 Glyma.17G001900 Glyma.06G113400 Glyma.03G227300 Glyma.07G091000 Glyma.07G119100 Glyma.10G246600 Glyma.14G134100 Glyma.10G270200
Glyma.06G151500 Glyma.11G213400 Glyma.12G115500 Glyma.11G176700 Glyma.13G005900 Glyma.19G018000 Glyma.07G153900 Glyma.05G084400 Glyma.03G033900 Glyma.18G182400 Glyma.16G006600 Glyma.13G109000 Glyma.19G025700 Glyma.08G289300 Glyma.02G181200 Glyma.08G184000 Glyma.12G070300 Glyma.13G072600 Glyma.20G043200 Glyma.17G090300 Glyma.06G278500 Glyma.18G057400 Glyma.04G255700 Glyma.11G171200 Glyma.15G102900
Glyma.09G125800 Glyma.03G211800 Glyma.15G083900 Glyma.13G001100 Glyma.13G020300 Glyma.15G095100 Glyma.07G121300 Glyma.U010200 Glyma.16G035400 Glyma.18G165200 Glyma.17G169000 Glyma.19G259200 Glyma.16G159800 Glyma.02G208700 Glyma.15G265300 Glyma.13G158900 Glyma.13G084000 Glyma.17G063600 Glyma.15G089700 Glyma.19G103700 Glyma.11G201900 Glyma.17G070300 Glyma.15G255200 Glyma.14G026600 Glyma.18G143600
Glyma.02G236000 Glyma.10G123200 Glyma.18G062600 Glyma.05G140200 Glyma.15G020100 Glyma.14G188500 Glyma.07G166200 Glyma.04G108100 Glyma.20G113300 Glyma.16G144300 Glyma.10G018300 Glyma.06G091000 Glyma.17G072500 Glyma.01G036500 Glyma.10G290000 Glyma.04G236800 Glyma.04G128000 Glyma.14G147700 Glyma.18G078700 Glyma.17G189100 Glyma.07G170300 Glyma.18G151900 Glyma.08G171800 Glyma.10G228500 Glyma.08G336300
Glyma.04G178300 Glyma.20G186500 Glyma.18G190100 Glyma.10G206700 Glyma.08G037900 Glyma.08G163500 Glyma.06G204700 Glyma.03G084300 Glyma.18G035600 Glyma.08G256700 Glyma.06G162600 Glyma.09G156400 Glyma.10G021500 Glyma.07G248800 Glyma.10G029800 Glyma.17G254200 Glyma.09G240700 Glyma.17G147100 Glyma.03G019600 Glyma.09G273900 Glyma.07G157900 Glyma.13G152100 Glyma.14G126000 Glyma.18G146600 Glyma.13G288300
Glyma.14G030800 Glyma.18G259100 Glyma.U002200 Glyma.11G118200 Glyma.17G004200 Glyma.09G154100 Glyma.02G232600 Glyma.08G232900 Glyma.16G010200 Glyma.03G141700 Glyma.13G312200 Glyma.07G132400 Glyma.14G104900 Glyma.13G083400 Glyma.19G061900 Glyma.03G130000 Glyma.08G336000 Glyma.12G002200 Glyma.17G149200 Glyma.15G123000 Glyma.07G235300 Glyma.02G045200 Glyma.12G084200 Glyma.08G019300 Glyma.13G074800
Glyma.07G049600 Glyma.08G257400 Glyma.13G212100 Glyma.18G056500 Glyma.01G242000 Glyma.10G067200 Glyma.18G175300 Glyma.19G180700 Glyma.08G297600 Glyma.07G150300 Glyma.19G119700 Glyma.14G085500 Glyma.08G017200 Glyma.13G168300 Glyma.10G044500 Glyma.02G247300 Glyma.08G148300 Glyma.12G010300 Glyma.09G110600 Glyma.10G112200 Glyma.08G211000 Glyma.17G099000 Glyma.05G020600 Glyma.06G071900 Glyma.10G222200
Glyma.04G157200 Glyma.08G367700 Glyma.02G215300 Glyma.03G167200 Glyma.15G267400 Glyma.11G045900 Glyma.05G113300 Glyma.12G213900 Glyma.03G167600 Glyma.04G198100 Glyma.U015200 Glyma.13G160700 Glyma.11G230300 Glyma.11G148100 Glyma.11G157900 Glyma.13G078400 Glyma.04G202000 Glyma.11G211800 Glyma.13G167600 Glyma.20G074600 Glyma.13G154900 Glyma.03G022300 Glyma.07G151600 Glyma.02G243200 Glyma.04G233400
Glyma.18G156000 Glyma.04G128700 Glyma.08G100100 Glyma.09G234500 Glyma.04G216100 Glyma.07G051100 Glyma.07G155700 Glyma.01G088100 Glyma.20G130900 Glyma.15G224100 Glyma.15G112000 Glyma.13G071500 Glyma.19G007900 Glyma.04G016500 Glyma.17G055700 Glyma.11G020000 Glyma.20G195100 Glyma.12G075000 Glyma.08G255900 Glyma.14G009000 Glyma.12G146600 Glyma.16G053500 Glyma.13G341000 Glyma.11G255700 Glyma.03G038400
Glyma.02G051800 Glyma.11G121100 Glyma.20G110700 Glyma.03G140900 Glyma.18G043000 Glyma.18G097200 Glyma.10G155800 Glyma.07G120900 Glyma.10G057700 Glyma.02G118500 Glyma.20G183400 Glyma.05G053300 Glyma.13G258600 Glyma.05G229900 Glyma.08G347600 Glyma.13G031300 Glyma.10G017000 Glyma.14G035400 Glyma.05G245700 Glyma.07G142200 Glyma.01G160300 Glyma.02G015500 Glyma.12G079600 Glyma.06G197300 Glyma.13G199300
Glyma.01G029800 Glyma.07G100200 Glyma.13G309200 Glyma.12G171000 Glyma.10G044200 Glyma.16G056100 Glyma.13G286600 Glyma.11G060900 Glyma.08G257900 Glyma.01G045500 Glyma.05G030000 Glyma.04G130900 Glyma.06G019600 Glyma.13G336400 Glyma.03G039700 Glyma.02G099100 Glyma.13G252200 Glyma.11G170700 Glyma.07G036100 Glyma.09G109300 Glyma.06G100500 Glyma.08G114700 Glyma.04G029300 Glyma.08G192300 Glyma.05G006100
Glyma.13G184700 Glyma.04G099900 Glyma.20G040200 Glyma.19G004600 Glyma.10G213600 Glyma.17G054500 Glyma.08G135100 Glyma.12G071000 Glyma.10G244400 Glyma.07G086700 Glyma.05G146300 Glyma.18G223800 Glyma.12G108400 Glyma.13G290000 Glyma.09G238600 Glyma.08G127200 Glyma.17G127400 Glyma.20G115100 Glyma.13G148200 Glyma.19G100900 Glyma.17G247100 Glyma.20G226300 Glyma.13G086400 Glyma.18G181300 Glyma.02G242100
Glyma.04G151100 Glyma.03G173800 Glyma.16G133300 Glyma.04G174500 Glyma.19G139000 Glyma.18G096800 Glyma.16G181800 Glyma.04G053100 Glyma.17G210100 Glyma.02G106700 Glyma.03G020700 Glyma.03G234200 Glyma.16G053800 Glyma.09G019800 Glyma.05G154000 Glyma.13G170200 Glyma.13G294000 Glyma.03G108300 Glyma.06G245300 Glyma.09G067300 Glyma.08G253900 Glyma.05G167300 Glyma.04G222800 Glyma.16G100700 Glyma.11G201700
Glyma.13G360500 Glyma.14G156600 Glyma.15G037000 Glyma.12G097700 Glyma.16G146100 Glyma.02G144400 Glyma.07G041100 Glyma.02G032700 Glyma.14G090700 Glyma.18G269100 Glyma.16G001000 Glyma.07G233300 Glyma.02G230000 Glyma.08G092600 Glyma.08G030800 Glyma.02G013500 Glyma.14G015300 Glyma.02G233600 Glyma.09G030700 Glyma.07G147700 Glyma.09G151600 Glyma.08G184400 Glyma.08G290500 Glyma.14G119300 Glyma.04G079100
Glyma.09G167100 Glyma.02G041800 Glyma.15G258500 Glyma.02G040300 Glyma.08G214700 Glyma.04G154100 Glyma.19G160500 Glyma.10G280800 Glyma.13G024100 Glyma.04G117700 Glyma.13G058900 Glyma.18G003500 Glyma.09G030400 Glyma.04G130200 Glyma.14G085200 Glyma.04G021900 Glyma.08G068600 Glyma.08G265900 Glyma.15G146200 Glyma.13G331400 Glyma.09G109500 Glyma.06G264500 Glyma.17G138200 Glyma.01G044600 Glyma.05G210200
Glyma.08G257100 Glyma.02G049700 Glyma.19G057600 Glyma.10G213700 Glyma.07G272200 Glyma.08G054400 Glyma.12G207100 Glyma.15G189000 Glyma.12G151400 Glyma.07G144900 Glyma.12G135700 Glyma.06G087500 Glyma.16G001300 Glyma.03G002500 Glyma.11G212400 Glyma.10G204200 Glyma.08G122500 Glyma.14G009200 Glyma.05G064800 Glyma.20G191400 Glyma.13G316000 Glyma.02G200800 Glyma.15G176300 Glyma.11G215800 Glyma.20G051500
Glyma.15G149000 Glyma.06G179300 Glyma.03G085000 Glyma.12G067200 Glyma.14G018000 Glyma.01G077300 Glyma.09G017300 Glyma.16G096100 Glyma.01G009800 Glyma.20G020600 Glyma.02G285500 Glyma.15G019300 Glyma.20G130800 Glyma.18G241100 Glyma.20G129200 Glyma.03G195500 Glyma.10G232700 Glyma.07G214700 Glyma.13G216000 Glyma.08G362700 Glyma.07G124200 Glyma.01G240500 Glyma.11G172000 Glyma.20G234100 Glyma.10G267200
Glyma.19G123900 Glyma.14G173700 Glyma.19G129300 Glyma.06G165200 Glyma.17G104000 Glyma.11G209300 Glyma.09G117800 Glyma.02G212600 Glyma.13G367000 Glyma.14G058600 Glyma.09G174100 Glyma.18G288400 Glyma.13G204500 Glyma.11G075400 Glyma.04G255000 Glyma.09G135100 Glyma.08G337400 Glyma.04G087900 Glyma.08G117700 Glyma.06G026900 Glyma.12G190600 Glyma.07G016300 Glyma.05G082800 Glyma.20G030900 Glyma.09G203400
Glyma.08G055600 Glyma.15G130800 Glyma.17G239200 Glyma.09G139500 Glyma.19G156000 Glyma.20G217600 Glyma.09G137800 Glyma.19G174700 Glyma.03G065300 Glyma.20G114500 Glyma.02G198700 Glyma.17G083200 Glyma.10G064400 Glyma.03G233300 Glyma.02G296100 Glyma.18G221000 Glyma.04G136500 Glyma.09G131700 Glyma.07G150400 Glyma.06G047200 Glyma.06G188400 Glyma.06G320100 Glyma.08G146500 Glyma.01G225700 Glyma.06G253600
Glyma.13G122300 Glyma.17G093900 Glyma.17G192800 Glyma.01G068500 Glyma.06G077200 Glyma.15G095200 Glyma.11G246400 Glyma.13G312600 Glyma.02G198000 Glyma.05G144800 Glyma.15G062000 Glyma.06G297500 Glyma.03G230700 Glyma.09G165800 Glyma.16G182200 Glyma.10G124500 Glyma.08G276500 Glyma.10G051600 Glyma.U018100 Glyma.15G240700 Glyma.03G003800 Glyma.06G316500 Glyma.19G065600 Glyma.05G155000 Glyma.18G010800
Glyma.12G070900 Glyma.17G151000 Glyma.14G114900 Glyma.14G126500 Glyma.04G174000 Glyma.06G309300 Glyma.11G110200 Glyma.12G078500 Glyma.01G244700 Glyma.18G276300 Glyma.03G197600 Glyma.14G093400 Glyma.13G249500 Glyma.16G060400 Glyma.04G060400 Glyma.12G142700 Glyma.20G209800 Glyma.15G058300 Glyma.13G267100 Glyma.01G036700 Glyma.20G020700 Glyma.03G022400 Glyma.12G238300 Glyma.05G151500 Glyma.18G157600
Glyma.16G108800 Glyma.04G061400 Glyma.13G133000 Glyma.14G141300 Glyma.03G133000 Glyma.07G143700 Glyma.16G010300 Glyma.08G118200 Glyma.08G249400 Glyma.20G240800 Glyma.02G171300 Glyma.08G324700 Glyma.18G108700 Glyma.05G200300 Glyma.16G082500 Glyma.16G066200 Glyma.04G085000 Glyma.02G241500 Glyma.11G189600 Glyma.08G074100 Glyma.13G330500 Glyma.01G186800 Glyma.20G044600 Glyma.15G069700 Glyma.12G193700
Glyma.02G212400 Glyma.15G201200 Glyma.17G004800 Glyma.17G001800 Glyma.09G011600 Glyma.16G133100 Glyma.06G287500 Glyma.06G211300 Glyma.07G146300 Glyma.01G085600 Glyma.13G110700 Glyma.08G224500 Glyma.11G112400 Glyma.13G339000 Glyma.16G106100

Targets with a motif in a conserved element (3208):
Glyma.10G014100, Glyma.08G225900, Glyma.18G165100, Glyma.11G115000, Glyma.14G224000, Glyma.01G143700, Glyma.U013800, Glyma.04G251100, Glyma.13G272600, Glyma.01G044400, Glyma.17G031200, Glyma.08G043700, Glyma.08G026500, Glyma.05G084600, Glyma.07G041600, Glyma.06G036900, Glyma.20G186800, Glyma.07G208400, Glyma.14G038000, Glyma.02G156700, Glyma.09G179500, Glyma.01G167200, Glyma.06G163600, Glyma.18G070800, Glyma.02G170100,
Glyma.14G145700, Glyma.13G128800, Glyma.13G296800, Glyma.01G076900, Glyma.09G112600, Glyma.04G246600, Glyma.16G179500, Glyma.11G032200, Glyma.10G022900, Glyma.13G003600, Glyma.19G243600, Glyma.03G139800, Glyma.13G102000, Glyma.02G053700, Glyma.08G256300, Glyma.06G130100, Glyma.04G250300, Glyma.13G367800, Glyma.01G067000, Glyma.18G122600, Glyma.20G222200, Glyma.15G266800, Glyma.19G246600, Glyma.09G109700, Glyma.14G094400,
Glyma.15G111900, Glyma.06G027500, Glyma.15G150300, Glyma.13G017700, Glyma.13G336200, Glyma.03G201900, Glyma.13G320200, Glyma.03G140700, Glyma.01G113900, Glyma.03G005900, Glyma.07G122000, Glyma.07G179500, Glyma.15G200400, Glyma.03G080600, Glyma.06G251400, Glyma.04G136700, Glyma.04G033200, Glyma.11G174900, Glyma.04G098700, Glyma.07G006600, Glyma.15G136000, Glyma.08G144000, Glyma.04G067900, Glyma.02G206100, Glyma.16G211100,
Glyma.01G019700, Glyma.10G048700, Glyma.18G109600, Glyma.07G210800, Glyma.10G292300, Glyma.17G066700, Glyma.16G120700, Glyma.19G221300, Glyma.17G149300, Glyma.13G022700, Glyma.19G172200, Glyma.01G225000, Glyma.14G092200, Glyma.04G189900, Glyma.10G093900, Glyma.15G034200, Glyma.06G153500, Glyma.17G000900, Glyma.08G124600, Glyma.03G190600, Glyma.01G142600, Glyma.16G216100, Glyma.14G116600, Glyma.U019400, Glyma.20G216700,
Glyma.13G263600, Glyma.11G112300, Glyma.06G136800, Glyma.09G204200, Glyma.02G117500, Glyma.09G003300, Glyma.08G148900, Glyma.08G036200, Glyma.13G258400, Glyma.08G318200, Glyma.20G116000, Glyma.01G172200, Glyma.16G066100, Glyma.U015500, Glyma.05G115900, Glyma.13G043400, Glyma.02G057100, Glyma.06G308900, Glyma.10G078900, Glyma.04G164300, Glyma.06G099100, Glyma.02G049500, Glyma.11G110100, Glyma.10G031800, Glyma.15G069200,
Glyma.13G020500, Glyma.09G207400, Glyma.08G183200, Glyma.17G007700, Glyma.20G184000, Glyma.06G073200, Glyma.05G148900, Glyma.16G057200, Glyma.01G007100, Glyma.09G095700, Glyma.06G012300, Glyma.08G266400, Glyma.13G277700, Glyma.04G241100, Glyma.03G233100, Glyma.17G156400, Glyma.17G031600, Glyma.19G168700, Glyma.12G050900, Glyma.14G114500, Glyma.13G077000, Glyma.10G211800, Glyma.13G016100, Glyma.09G069000, Glyma.17G208300,
Glyma.09G002100, Glyma.14G179400, Glyma.13G019700, Glyma.13G109500, Glyma.16G217800, Glyma.13G016500, Glyma.19G229000, Glyma.03G201800, Glyma.09G277300, Glyma.04G240400, Glyma.04G068900, Glyma.04G048500, Glyma.11G174000, Glyma.18G273500, Glyma.13G023200, Glyma.18G029400, Glyma.15G076900, Glyma.10G244000, Glyma.08G239500, Glyma.01G093900, Glyma.06G074300, Glyma.20G156700, Glyma.18G131500, Glyma.07G078700, Glyma.13G023100,
Glyma.08G127900, Glyma.20G152200, Glyma.13G215600, Glyma.15G265400, Glyma.19G252900, Glyma.06G050600, Glyma.03G164800, Glyma.14G208500, Glyma.13G024300, Glyma.01G001400, Glyma.05G114400, Glyma.15G094900, Glyma.07G007700, Glyma.06G249300, Glyma.05G017300, Glyma.13G017500, Glyma.17G101500, Glyma.20G054300, Glyma.05G013300, Glyma.02G003500, Glyma.04G193800, Glyma.06G158200, Glyma.02G118100, Glyma.16G122300, Glyma.03G049500,
Glyma.14G134600, Glyma.10G206500, Glyma.01G022000, Glyma.03G190900, Glyma.15G182800, Glyma.13G363700, Glyma.19G081000, Glyma.03G185400, Glyma.03G224700, Glyma.18G282500, Glyma.20G056900, Glyma.01G156200, Glyma.16G091900, Glyma.07G139500, Glyma.17G253300, Glyma.17G195900, Glyma.19G179000, Glyma.07G254400, Glyma.05G038700, Glyma.07G120800, Glyma.13G223200, Glyma.10G055000, Glyma.13G063100, Glyma.09G148000, Glyma.04G077300,
Glyma.13G091300, Glyma.20G148600, Glyma.12G036700, Glyma.02G139800, Glyma.01G003500, Glyma.19G059600, Glyma.12G072800, Glyma.03G064200, Glyma.03G260000, Glyma.03G220500, Glyma.13G174000, Glyma.11G253100, Glyma.07G005000, Glyma.09G190900, Glyma.03G035200, Glyma.03G082000, Glyma.18G054900, Glyma.17G107400, Glyma.12G074200, Glyma.18G141400, Glyma.19G193800, Glyma.13G070500, Glyma.07G030900, Glyma.10G256400, Glyma.05G181000,
Glyma.03G041500, Glyma.13G021800, Glyma.13G097000, Glyma.04G156100, Glyma.19G194400, Glyma.13G023400, Glyma.08G335300, Glyma.03G227900, Glyma.06G293800, Glyma.13G360800, Glyma.06G051900, Glyma.03G208500, Glyma.18G098500, Glyma.20G135800, Glyma.10G274300, Glyma.10G136100, Glyma.16G129900, Glyma.07G020300, Glyma.10G028900, Glyma.03G078000, Glyma.10G026800, Glyma.10G199600, Glyma.13G021900, Glyma.18G245900, Glyma.12G177800,
Glyma.11G112900, Glyma.07G124700, Glyma.20G127800, Glyma.06G291500, Glyma.05G135800, Glyma.17G024000, Glyma.19G131200, Glyma.01G161200, Glyma.08G202100, Glyma.18G018700, Glyma.13G147000, Glyma.18G138100, Glyma.14G066400, Glyma.06G169000, Glyma.06G034300, Glyma.11G247100, Glyma.09G052100, Glyma.03G231900, Glyma.10G196300, Glyma.08G129400, Glyma.13G015600, Glyma.15G080300, Glyma.03G243300, Glyma.17G082200, Glyma.20G219300,
Glyma.13G293200, Glyma.14G016300, Glyma.13G013600, Glyma.04G033900, Glyma.13G098000, Glyma.07G217600, Glyma.05G192700, Glyma.06G000700, Glyma.05G122600, Glyma.03G102700, Glyma.03G261300, Glyma.04G191200, Glyma.08G097500, Glyma.09G090700, Glyma.04G243800, Glyma.04G048200, Glyma.20G055600, Glyma.10G125500, Glyma.03G130600, Glyma.02G271300, Glyma.16G029300, Glyma.17G167600, Glyma.13G089800, Glyma.08G366800, Glyma.07G035900,
Glyma.19G247400, Glyma.07G056700, Glyma.09G032400, Glyma.07G263100, Glyma.19G192200, Glyma.03G196900, Glyma.05G149600, Glyma.10G080600, Glyma.17G122600, Glyma.03G248300, Glyma.05G021300, Glyma.13G321300, Glyma.12G154300, Glyma.15G131900, Glyma.20G095000, Glyma.08G222600, Glyma.17G133400, Glyma.10G273500, Glyma.14G004100, Glyma.12G221400, Glyma.04G053900, Glyma.10G106500, Glyma.08G283700, Glyma.18G111600, Glyma.11G136100,
Glyma.18G007800, Glyma.03G260700, Glyma.13G327200, Glyma.06G179900, Glyma.06G123000, Glyma.16G045000, Glyma.17G233200, Glyma.04G230800, Glyma.15G139100, Glyma.01G070200, Glyma.14G090100, Glyma.09G023200, Glyma.02G035800, Glyma.12G058100, Glyma.12G160800, Glyma.04G054700, Glyma.01G103500, Glyma.19G035500, Glyma.08G110600, Glyma.04G123700, Glyma.20G088300, Glyma.01G016500, Glyma.12G215000, Glyma.17G178500, Glyma.11G052600,
Glyma.01G226900, Glyma.03G253800, Glyma.08G201300, Glyma.13G196300, Glyma.04G036800, Glyma.10G146100, Glyma.13G106800, Glyma.03G156500, Glyma.07G195400, Glyma.08G163100, Glyma.10G217300, Glyma.03G008200, Glyma.U037000, Glyma.15G274000, Glyma.13G329000, Glyma.12G162700, Glyma.02G306700, Glyma.05G083900, Glyma.U013400, Glyma.18G148100, Glyma.12G073100, Glyma.05G231200, Glyma.01G132400, Glyma.06G127600, Glyma.02G055100,
Glyma.06G005900, Glyma.20G114000, Glyma.02G143100, Glyma.11G012900, Glyma.18G047900, Glyma.02G132400, Glyma.01G192600, Glyma.04G023500, Glyma.18G199400, Glyma.02G019100, Glyma.06G213600, Glyma.07G222400, Glyma.06G074400, Glyma.10G165900, Glyma.03G144000, Glyma.02G108900, Glyma.07G093600, Glyma.03G097000, Glyma.17G262100, Glyma.02G154300, Glyma.20G228800, Glyma.13G022200, Glyma.10G073300, Glyma.02G189100, Glyma.07G070000,
Glyma.08G299200, Glyma.08G257600, Glyma.09G136800, Glyma.15G028000, Glyma.11G130700, Glyma.06G074800, Glyma.19G011000, Glyma.04G237000, Glyma.06G151000, Glyma.02G307500, Glyma.13G013700, Glyma.11G008400, Glyma.11G114900, Glyma.11G058500, Glyma.07G246700, Glyma.02G146900, Glyma.11G244300, Glyma.12G029800, Glyma.10G079100, Glyma.09G080900, Glyma.15G274800, Glyma.11G231000, Glyma.16G086200, Glyma.19G027500, Glyma.18G014200,
Glyma.08G174500, Glyma.13G219900, Glyma.06G178700, Glyma.14G169000, Glyma.10G011800, Glyma.08G124100, Glyma.11G176900, Glyma.01G069600, Glyma.05G215400, Glyma.01G104200, Glyma.08G136900, Glyma.10G112700, Glyma.13G013400, Glyma.02G059800, Glyma.06G199500, Glyma.08G040600, Glyma.06G289800, Glyma.01G242500, Glyma.02G132800, Glyma.08G190400, Glyma.08G154500, Glyma.03G232200, Glyma.13G019500, Glyma.04G085500, Glyma.07G126000,
Glyma.03G203000, Glyma.03G162300, Glyma.09G172100, Glyma.18G068600, Glyma.08G086700, Glyma.06G275800, Glyma.18G280700, Glyma.17G111400, Glyma.14G085600, Glyma.07G203800, Glyma.10G039600, Glyma.14G080600, Glyma.17G011900, Glyma.06G135500, Glyma.05G109900, Glyma.16G100400, Glyma.15G105100, Glyma.12G027800, Glyma.08G004700, Glyma.04G146600, Glyma.20G245900, Glyma.01G061300, Glyma.13G012900, Glyma.13G028900, Glyma.18G251300,
Glyma.02G219300, Glyma.15G041200, Glyma.08G333700, Glyma.17G002800, Glyma.06G114600, Glyma.06G017300, Glyma.07G132600, Glyma.02G162000, Glyma.20G224500, Glyma.05G168100, Glyma.08G016400, Glyma.U033900, Glyma.06G104700, Glyma.16G068500, Glyma.13G235100, Glyma.13G126500, Glyma.03G184600, Glyma.02G129000, Glyma.01G041600, Glyma.U021400, Glyma.01G190500, Glyma.01G205100, Glyma.02G247600, Glyma.15G238400, Glyma.12G002300,
Glyma.13G121400, Glyma.13G330600, Glyma.01G138900, Glyma.05G053100, Glyma.17G078400, Glyma.19G097800, Glyma.02G001200, Glyma.19G013800, Glyma.07G039000, Glyma.18G040900, Glyma.09G206000, Glyma.13G125000, Glyma.14G060200, Glyma.02G236900, Glyma.17G053400, Glyma.02G171900, Glyma.20G045500, Glyma.11G252300, Glyma.18G239400, Glyma.11G079500, Glyma.18G133300, Glyma.15G249900, Glyma.09G232700, Glyma.04G142900, Glyma.02G205700,
Glyma.04G254000, Glyma.06G069600, Glyma.16G151600, Glyma.13G084300, Glyma.16G221500, Glyma.03G001700, Glyma.20G095800, Glyma.03G120400, Glyma.03G139600, Glyma.04G018400, Glyma.02G173300, Glyma.05G189500, Glyma.06G042000, Glyma.08G240300, Glyma.12G046000, Glyma.10G292500, Glyma.04G038200, Glyma.06G284900, Glyma.14G009600, Glyma.08G258100, Glyma.08G286600, Glyma.13G015100, Glyma.03G072600, Glyma.17G032400, Glyma.02G250900
